Organism: Homo sapiens

Components:
SGO2 (Shugoshin 2, UniProt Q562F6)
ZBTB21 (Zinc finger and BTB domain-containing protein 21, UniProt Q9ULJ3)

hu.MAP: huMAP3_02970.1
Evidence: machine learning method evidence used in automatic assertion (ECO:0008004)

Complex: Predicted complex SGO2-ZBTB21
Complex Portal accession: CPX-23780